A KEGG organism pathway
Organism: Garra rufa (doctor fish) (Eukaryotes > Animals > Fishes > Cypriniformes) (part 4 of 15)
Projected from a reference pathway through KEGG orthologs, so not all of it need apply to this organism.

Genes:
* 141303552: 5S ribosomal RNA [K01981]
* 141303553: 5S ribosomal RNA [K01981]
* 141303554: 5S ribosomal RNA [K01981]
* 141303555: 5S ribosomal RNA [K01981]
* 141303556: 5S ribosomal RNA [K01981]
* 141303558: 5S ribosomal RNA [K01981]
* 141303559: 5S ribosomal RNA [K01981]
* 141303560: 5S ribosomal RNA [K01981]
* 141303561: 5S ribosomal RNA [K01981]
* 141303562: 5S ribosomal RNA [K01981]
* 141303563: 5S ribosomal RNA [K01981]
* 141303564: 5S ribosomal RNA [K01981]
* 141303565: 5S ribosomal RNA [K01981]
* 141303566: 5S ribosomal RNA [K01981]
* 141303567: 5S ribosomal RNA [K01981]
* 141303568: 5S ribosomal RNA [K01981]
* 141303569: 5S ribosomal RNA [K01981]
* 141303570: 5S ribosomal RNA [K01981]
* 141303571: 5S ribosomal RNA [K01981]
* 141303572: 5S ribosomal RNA [K01981]
* 141303573: 5S ribosomal RNA [K01981]
* 141303574: 5S ribosomal RNA [K01981]
* 141303575: 5S ribosomal RNA [K01981]
* 141303576: 5S ribosomal RNA [K01981]
* 141303577: 5S ribosomal RNA [K01981]
* 141303578: 5S ribosomal RNA [K01981]
* 141303579: 5S ribosomal RNA [K01981]
* 141303580: 5S ribosomal RNA [K01981]
* 141303581: 5S ribosomal RNA [K01981]
* 141303582: 5S ribosomal RNA [K01981]
* 141303583: 5S ribosomal RNA [K01981]
* 141303584: 5S ribosomal RNA [K01981]
* 141303585: 5S ribosomal RNA [K01981]
* 141303586: 5S ribosomal RNA [K01981]
* 141303587: 5S ribosomal RNA [K01981]
* 141303588: 5S ribosomal RNA [K01981]
* 141303591: 5S ribosomal RNA [K01981]
* 141303592: 5S ribosomal RNA [K01981]
* 141303593: 5S ribosomal RNA [K01981]
* 141303594: 5S ribosomal RNA [K01981]
* 141303595: 5S ribosomal RNA [K01981]
* 141303596: 5S ribosomal RNA [K01981]
* 141303597: 5S ribosomal RNA [K01981]
* 141303598: 5S ribosomal RNA [K01981]
* 141303599: 5S ribosomal RNA [K01981]
* 141303600: 5S ribosomal RNA [K01981]
* 141303601: 5S ribosomal RNA [K01981]
* 141303602: 5S ribosomal RNA [K01981]
* 141303603: 5S ribosomal RNA [K01981]
* 141303604: 5S ribosomal RNA [K01981]
* 141303605: 5S ribosomal RNA [K01981]
* 141303606: 5S ribosomal RNA [K01981]
* 141303607: 5S ribosomal RNA [K01981]
* 141303608: 5S ribosomal RNA [K01981]
* 141303609: 5S ribosomal RNA [K01981]
* 141303610: 5S ribosomal RNA [K01981]
* 141303611: 5S ribosomal RNA [K01981]
* 141303612: 5S ribosomal RNA [K01981]
* 141303613: 5S ribosomal RNA [K01981]
* 141303614: 5S ribosomal RNA [K01981]
* 141303615: 5S ribosomal RNA [K01981]
* 141303616: 5S ribosomal RNA [K01981]
* 141303617: 5S ribosomal RNA [K01981]
* 141303618: 5S ribosomal RNA [K01981]
* 141303619: 5S ribosomal RNA [K01981]
* 141303620: 5S ribosomal RNA [K01981]
* 141303621: 5S ribosomal RNA [K01981]
* 141303622: 5S ribosomal RNA [K01981]
* 141303623: 5S ribosomal RNA [K01981]
* 141303624: 5S ribosomal RNA [K01981]
* 141303625: 5S ribosomal RNA [K01981]
* 141303626: 5S ribosomal RNA [K01981]
* 141303627: 5S ribosomal RNA [K01981]
* 141303628: 5S ribosomal RNA [K01981]
* 141303629: 5S ribosomal RNA [K01981]
* 141303630: 5S ribosomal RNA [K01981]
* 141303631: 5S ribosomal RNA [K01981]
* 141303632: 5S ribosomal RNA [K01981]
* 141303633: 5S ribosomal RNA [K01981]
* 141303634: 5S ribosomal RNA [K01981]
* 141303635: 5S ribosomal RNA [K01981]
* 141303636: 5S ribosomal RNA [K01981]
* 141303637: 5S ribosomal RNA [K01981]
* 141303638: 5S ribosomal RNA [K01981]
* 141303639: 5S ribosomal RNA [K01981]
* 141303640: 5S ribosomal RNA [K01981]
* 141303641: 5S ribosomal RNA [K01981]
* 141303642: 5S ribosomal RNA [K01981]
* 141303643: 5S ribosomal RNA [K01981]
* 141303644: 5S ribosomal RNA [K01981]
* 141303645: 5S ribosomal RNA [K01981]
* 141303646: 5S ribosomal RNA [K01981]
* 141303647: 5S ribosomal RNA [K01981]
* 141303648: 5S ribosomal RNA [K01981]
* 141303649: 5S ribosomal RNA [K01981]
* 141303650: 5S ribosomal RNA [K01981]
* 141303651: 5S ribosomal RNA [K01981]
* 141303652: 5S ribosomal RNA [K01981]
* 141303653: 5S ribosomal RNA [K01981]
* 141303654: 5S ribosomal RNA [K01981]
* 141303655: 5S ribosomal RNA [K01981]
* 141303657: 5S ribosomal RNA [K01981]
* 141303658: 5S ribosomal RNA [K01981]
* 141303659: 5S ribosomal RNA [K01981]
* 141303661: 5S ribosomal RNA [K01981]
* 141303665: 5S ribosomal RNA [K01981]
* 141303666: 5S ribosomal RNA [K01981]
* 141303667: 5S ribosomal RNA [K01981]
* 141303668: 5S ribosomal RNA [K01981]
* 141303669: 5S ribosomal RNA [K01981]
* 141303670: 5S ribosomal RNA [K01981]
* 141303672: 5S ribosomal RNA [K01981]
* 141303673: 5S ribosomal RNA [K01981]
* 141303677: 5S ribosomal RNA [K01981]
* 141303678: 5S ribosomal RNA [K01981]
* 141303679: 5S ribosomal RNA [K01981]
* 141303680: 5S ribosomal RNA [K01981]
* 141303681: 5S ribosomal RNA [K01981]
* 141303682: 5S ribosomal RNA [K01981]
* 141303685: 5S ribosomal RNA [K01981]
* 141303686: 5S ribosomal RNA [K01981]
* 141303687: 5S ribosomal RNA [K01981]
* 141303688: 5S ribosomal RNA [K01981]
* 141303690: 5S ribosomal RNA [K01981]
* 141303691: 5S ribosomal RNA [K01981]
* 141303697: 5S ribosomal RNA [K01981]
* 141303701: 5S ribosomal RNA [K01981]
* 141303704: 5S ribosomal RNA [K01981]
* 141303705: 5S ribosomal RNA [K01981]
* 141303706: 5S ribosomal RNA [K01981]
* 141303707: 5S ribosomal RNA [K01981]
* 141303708: 5S ribosomal RNA [K01981]
* 141303712: 5S ribosomal RNA [K01981]
* 141303718: 5S ribosomal RNA [K01981]
* 141303724: 5S ribosomal RNA [K01981]
* 141303731: 5S ribosomal RNA [K01981]
* 141303735: 5S ribosomal RNA [K01981]
* 141303743: 5S ribosomal RNA [K01981]
* 141303746: 5S ribosomal RNA [K01981]
* 141303755: 5S ribosomal RNA [K01981]
* 141303757: 5S ribosomal RNA [K01981]
* 141303767: 5S ribosomal RNA [K01981]
* 141303768: 5S ribosomal RNA [K01981]
* 141303774: 5S ribosomal RNA [K01981]
* 141303779: 5S ribosomal RNA [K01981]
* 141303781: 5S ribosomal RNA [K01981]
* 141303790: 5S ribosomal RNA [K01981]
* 141303793: 5S ribosomal RNA [K01981]
* 141303801: 5S ribosomal RNA [K01981]
* 141303805: 5S ribosomal RNA [K01981]
* 141303812: 5S ribosomal RNA [K01981]
* 141303817: 5S ribosomal RNA [K01981]
* 141303823: 5S ribosomal RNA [K01981]
* 141303829: 5S ribosomal RNA [K01981]
* 141303834: 5S ribosomal RNA [K01981]
* 141303841: 5S ribosomal RNA [K01981]
* 141303845: 5S ribosomal RNA [K01981]
* 141303853: 5S ribosomal RNA [K01981]
* 141303856: 5S ribosomal RNA [K01981]
* 141303865: 5S ribosomal RNA [K01981]
* 141303867: 5S ribosomal RNA [K01981]
* 141303877: 5S ribosomal RNA [K01981]
* 141303878: 5S ribosomal RNA [K01981]
* 141303890: 5S ribosomal RNA [K01981]
* 141303891: 5S ribosomal RNA [K01981]
* 141303897: 5S ribosomal RNA [K01981]
* 141303901: 5S ribosomal RNA [K01981]
* 141303904: 5S ribosomal RNA [K01981]
* 141303912: 5S ribosomal RNA [K01981]
* 141303916: 5S ribosomal RNA [K01981]
* 141303919: 5S ribosomal RNA [K01981]
* 141303920: 5S ribosomal RNA [K01981]
* 141303921: 5S ribosomal RNA [K01981]
* 141303922: 5S ribosomal RNA [K01981]
* 141303923: 5S ribosomal RNA [K01981]
* 141303924: 5S ribosomal RNA [K01981]
* 141303925: 5S ribosomal RNA [K01981]
* 141303926: 5S ribosomal RNA [K01981]
* 141303927: 5S ribosomal RNA [K01981]
* 141303928: 5S ribosomal RNA [K01981]
* 141303929: 5S ribosomal RNA [K01981]
* 141303930: 5S ribosomal RNA [K01981]
* 141303931: 5S ribosomal RNA [K01981]
* 141303932: 5S ribosomal RNA [K01981]
* 141303933: 5S ribosomal RNA [K01981]
* 141303934: 5S ribosomal RNA [K01981]
* 141303935: 5S ribosomal RNA [K01981]
* 141303936: 5S ribosomal RNA [K01981]
* 141303937: 5S ribosomal RNA [K01981]
* 141303938: 5S ribosomal RNA [K01981]
* 141303939: 5S ribosomal RNA [K01981]
* 141303940: 5S ribosomal RNA [K01981]
* 141303941: 5S ribosomal RNA [K01981]
* 141303942: 5S ribosomal RNA [K01981]
* 141303943: 5S ribosomal RNA [K01981]
* 141303944: 5S ribosomal RNA [K01981]
* 141303945: 5S ribosomal RNA [K01981]
* 141303946: 5S ribosomal RNA [K01981]
* 141303947: 5S ribosomal RNA [K01981]
* 141303948: 5S ribosomal RNA [K01981]
* 141303949: 5S ribosomal RNA [K01981]
* 141303950: 5S ribosomal RNA [K01981]
* 141303951: 5S ribosomal RNA [K01981]
* 141303952: 5S ribosomal RNA [K01981]
* 141303953: 5S ribosomal RNA [K01981]
* 141303954: 5S ribosomal RNA [K01981]
* 141303955: 5S ribosomal RNA [K01981]
* 141303956: 5S ribosomal RNA [K01981]
* 141303957: 5S ribosomal RNA [K01981]
* 141303958: 5S ribosomal RNA [K01981]
* 141303959: 5S ribosomal RNA [K01981]
* 141303960: 5S ribosomal RNA [K01981]
* 141303961: 5S ribosomal RNA [K01981]
* 141303962: 5S ribosomal RNA [K01981]
* 141303963: 5S ribosomal RNA [K01981]
* 141303964: 5S ribosomal RNA [K01981]
* 141303965: 5S ribosomal RNA [K01981]
* 141303966: 5S ribosomal RNA [K01981]
* 141303967: 5S ribosomal RNA [K01981]
* 141303968: 5S ribosomal RNA [K01981]
* 141303969: 5S ribosomal RNA [K01981]
* 141303970: 5S ribosomal RNA [K01981]
* 141303971: 5S ribosomal RNA [K01981]
* 141303972: 5S ribosomal RNA [K01981]
* 141303973: 5S ribosomal RNA [K01981]
* 141303974: 5S ribosomal RNA [K01981]
* 141303975: 5S ribosomal RNA [K01981]
* 141303976: 5S ribosomal RNA [K01981]
* 141303977: 5S ribosomal RNA [K01981]
* 141303978: 5S ribosomal RNA [K01981]
* 141303979: 5S ribosomal RNA [K01981]
* 141303980: 5S ribosomal RNA [K01981]
* 141303981: 5S ribosomal RNA [K01981]
* 141303982: 5S ribosomal RNA [K01981]
* 141303983: 5S ribosomal RNA [K01981]
* 141303984: 5S ribosomal RNA [K01981]
* 141303985: 5S ribosomal RNA [K01981]
* 141303986: 5S ribosomal RNA [K01981]
* 141303987: 5S ribosomal RNA [K01981]
* 141303988: 5S ribosomal RNA [K01981]
* 141303989: 5S ribosomal RNA [K01981]
* 141303990: 5S ribosomal RNA [K01981]
* 141303991: 5S ribosomal RNA [K01981]
* 141303992: 5S ribosomal RNA [K01981]
* 141303993: 5S ribosomal RNA [K01981]
* 141303994: 5S ribosomal RNA [K01981]
* 141303995: 5S ribosomal RNA [K01981]
* 141303996: 5S ribosomal RNA [K01981]
* 141303997: 5S ribosomal RNA [K01981]
* 141303998: 5S ribosomal RNA [K01981]
* 141303999: 5S ribosomal RNA [K01981]
* 141304000: 5S ribosomal RNA [K01981]
* 141304001: 5S ribosomal RNA [K01981]
* 141304002: 5S ribosomal RNA [K01981]
* 141304003: 5S ribosomal RNA [K01981]
* 141304004: 5S ribosomal RNA [K01981]
* 141304005: 5S ribosomal RNA [K01981]
* 141304006: 5S ribosomal RNA [K01981]
* 141304007: 5S ribosomal RNA [K01981]
* 141304008: 5S ribosomal RNA [K01981]
* 141304009: 5S ribosomal RNA [K01981]
* 141304011: 5S ribosomal RNA [K01981]
* 141304013: 5S ribosomal RNA [K01981]
* 141304014: 5S ribosomal RNA [K01981]
* 141304015: 5S ribosomal RNA [K01981]
* 141304016: 5S ribosomal RNA [K01981]
* 141304017: 5S ribosomal RNA [K01981]
* 141304018: 5S ribosomal RNA [K01981]
* 141304019: 5S ribosomal RNA [K01981]
* 141304020: 5S ribosomal RNA [K01981]
* 141304021: 5S ribosomal RNA [K01981]
* 141304022: 5S ribosomal RNA [K01981]
* 141304023: 5S ribosomal RNA [K01981]
* 141304024: 5S ribosomal RNA [K01981]
* 141304025: 5S ribosomal RNA [K01981]
* 141304026: 5S ribosomal RNA [K01981]
* 141304027: 5S ribosomal RNA [K01981]
* 141304028: 5S ribosomal RNA [K01981]
* 141304029: 5S ribosomal RNA [K01981]
* 141304030: 5S ribosomal RNA [K01981]
* 141304031: 5S ribosomal RNA [K01981]
* 141304032: 5S ribosomal RNA [K01981]
* 141304033: 5S ribosomal RNA [K01981]
* 141304034: 5S ribosomal RNA [K01981]
* 141304035: 5S ribosomal RNA [K01981]
* 141304036: 5S ribosomal RNA [K01981]
* 141304037: 5S ribosomal RNA [K01981]
* 141304038: 5S ribosomal RNA [K01981]
* 141304039: 5S ribosomal RNA [K01981]
* 141304040: 5S ribosomal RNA [K01981]
* 141304041: 5S ribosomal RNA [K01981]
* 141304042: 5S ribosomal RNA [K01981]
* 141304043: 5S ribosomal RNA [K01981]
* 141304044: 5S ribosomal RNA [K01981]
* 141304045: 5S ribosomal RNA [K01981]
* 141304046: 5S ribosomal RNA [K01981]
* 141304047: 5S ribosomal RNA [K01981]
* 141304048: 5S ribosomal RNA [K01981]
* 141304050: 5S ribosomal RNA [K01981]
* 141304052: 5S ribosomal RNA [K01981]
* 141304053: 5S ribosomal RNA [K01981]
* 141304054: 5S ribosomal RNA [K01981]
* 141304056: 5S ribosomal RNA [K01981]
* 141304057: 5S ribosomal RNA [K01981]
* 141304058: 5S ribosomal RNA [K01981]
* 141304059: 5S ribosomal RNA [K01981]
* 141304060: 5S ribosomal RNA [K01981]
* 141304061: 5S ribosomal RNA [K01981]
* 141304062: 5S ribosomal RNA [K01981]
* 141304063: 5S ribosomal RNA [K01981]
* 141304064: 5S ribosomal RNA [K01981]
* 141304065: 5S ribosomal RNA [K01981]
* 141304066: 5S ribosomal RNA [K01981]
* 141304067: 5S ribosomal RNA [K01981]
* 141304068: 5S ribosomal RNA [K01981]
* 141304069: 5S ribosomal RNA [K01981]
* 141304070: 5S ribosomal RNA [K01981]
* 141304071: 5S ribosomal RNA [K01981]
* 141304075: 5S ribosomal RNA [K01981]
* 141304078: 5S ribosomal RNA [K01981]
* 141304087: 5S ribosomal RNA [K01981]
* 141304088: 5S ribosomal RNA [K01981]
* 141304089: 5S ribosomal RNA [K01981]
* 141304090: 5S ribosomal RNA [K01981]
* 141304091: 5S ribosomal RNA [K01981]
* 141304092: 5S ribosomal RNA [K01981]
* 141304093: 5S ribosomal RNA [K01981]
* 141304094: 5S ribosomal RNA [K01981]
* 141304095: 5S ribosomal RNA [K01981]
* 141304096: 5S ribosomal RNA [K01981]
* 141304097: 5S ribosomal RNA [K01981]
* 141304098: 5S ribosomal RNA [K01981]
* 141304099: 5S ribosomal RNA [K01981]
* 141304100: 5S ribosomal RNA [K01981]
* 141304101: 5S ribosomal RNA [K01981]
* 141304102: 5S ribosomal RNA [K01981]
* 141304103: 5S ribosomal RNA [K01981]
* 141304104: 5S ribosomal RNA [K01981]
* 141304105: 5S ribosomal RNA [K01981]
* 141304106: 5S ribosomal RNA [K01981]
* 141304107: 5S ribosomal RNA [K01981]
* 141304108: 5S ribosomal RNA [K01981]
* 141304109: 5S ribosomal RNA [K01981]
* 141304110: 5S ribosomal RNA [K01981]
* 141304111: 5S ribosomal RNA [K01981]
* 141304112: 5S ribosomal RNA [K01981]
* 141304113: 5S ribosomal RNA [K01981]
* 141304114: 5S ribosomal RNA [K01981]
* 141304115: 5S ribosomal RNA [K01981]
* 141304116: 5S ribosomal RNA [K01981]
* 141304117: 5S ribosomal RNA [K01981]
* 141304118: 5S ribosomal RNA [K01981]
* 141304119: 5S ribosomal RNA [K01981]
* 141304120: 5S ribosomal RNA [K01981]
* 141304121: 5S ribosomal RNA [K01981]
* 141304122: 5S ribosomal RNA [K01981]
* 141304123: 5S ribosomal RNA [K01981]
* 141304124: 5S ribosomal RNA [K01981]
* 141304125: 5S ribosomal RNA [K01981]
* 141304126: 5S ribosomal RNA [K01981]
* 141304127: 5S ribosomal RNA [K01981]
* 141304128: 5S ribosomal RNA [K01981]
* 141304129: 5S ribosomal RNA [K01981]
* 141304130: 5S ribosomal RNA [K01981]
* 141304131: 5S ribosomal RNA [K01981]
* 141304132: 5S ribosomal RNA [K01981]
* 141304133: 5S ribosomal RNA [K01981]
* 141304134: 5S ribosomal RNA [K01981]
* 141304135: 5S ribosomal RNA [K01981]
* 141304136: 5S ribosomal RNA [K01981]
* 141304137: 5S ribosomal RNA [K01981]
* 141304138: 5S ribosomal RNA [K01981]
* 141304139: 5S ribosomal RNA [K01981]
* 141304140: 5S ribosomal RNA [K01981]
* 141304141: 5S ribosomal RNA [K01981]
* 141304142: 5S ribosomal RNA [K01981]
* 141304143: 5S ribosomal RNA [K01981]
* 141304144: 5S ribosomal RNA [K01981]
* 141304145: 5S ribosomal RNA [K01981]
* 141304146: 5S ribosomal RNA [K01981]
* 141304147: 5S ribosomal RNA [K01981]
* 141304148: 5S ribosomal RNA [K01981]
* 141304149: 5S ribosomal RNA [K01981]
* 141304150: 5S ribosomal RNA [K01981]
* 141304151: 5S ribosomal RNA [K01981]
* 141304152: 5S ribosomal RNA [K01981]
* 141304153: 5S ribosomal RNA [K01981]
* 141304154: 5S ribosomal RNA [K01981]
* 141304155: 5S ribosomal RNA [K01981]
* 141304156: 5S ribosomal RNA [K01981]
* 141304157: 5S ribosomal RNA [K01981]
* 141304158: 5S ribosomal RNA [K01981]
* 141304159: 5S ribosomal RNA [K01981]
* 141304160: 5S ribosomal RNA [K01981]
* 141304162: 5S ribosomal RNA [K01981]
* 141304163: 5S ribosomal RNA [K01981]
* 141304164: 5S ribosomal RNA [K01981]
* 141304165: 5S ribosomal RNA [K01981]
* 141304166: 5S ribosomal RNA [K01981]
* 141304167: 5S ribosomal RNA [K01981]
* 141304168: 5S ribosomal RNA [K01981]
* 141304169: 5S ribosomal RNA [K01981]
* 141304170: 5S ribosomal RNA [K01981]
* 141304171: 5S ribosomal RNA [K01981]
* 141304172: 5S ribosomal RNA [K01981]
* 141304174: 5S ribosomal RNA [K01981]
* 141304175: 5S ribosomal RNA [K01981]
* 141304176: 5S ribosomal RNA [K01981]
* 141304177: 5S ribosomal RNA [K01981]
* 141304178: 5S ribosomal RNA [K01981]
* 141304179: 5S ribosomal RNA [K01981]
* 141304180: 5S ribosomal RNA [K01981]
* 141304181: 5S ribosomal RNA [K01981]
* 141304182: 5S ribosomal RNA [K01981]
* 141304183: 5S ribosomal RNA [K01981]
* 141304184: 5S ribosomal RNA [K01981]
* 141304186: 5S ribosomal RNA [K01981]
* 141304187: 5S ribosomal RNA [K01981]
* 141304188: 5S ribosomal RNA [K01981]
* 141304189: 5S ribosomal RNA [K01981]
* 141304190: 5S ribosomal RNA [K01981]
* 141304191: 5S ribosomal RNA [K01981]
* 141304192: 5S ribosomal RNA [K01981]
* 141304193: 5S ribosomal RNA [K01981]
* 141304194: 5S ribosomal RNA [K01981]
* 141304195: 5S ribosomal RNA [K01981]
* 141304196: 5S ribosomal RNA [K01981]
* 141304198: 5S ribosomal RNA [K01981]
* 141304199: 5S ribosomal RNA [K01981]
* 141304200: 5S ribosomal RNA [K01981]
* 141304201: 5S ribosomal RNA [K01981]
* 141304202: 5S ribosomal RNA [K01981]
* 141304203: 5S ribosomal RNA [K01981]
* 141304204: 5S ribosomal RNA [K01981]
* 141304205: 5S ribosomal RNA [K01981]
* 141304206: 5S ribosomal RNA [K01981]
* 141304207: 5S ribosomal RNA [K01981]
* 141304208: 5S ribosomal RNA [K01981]
* 141304210: 5S ribosomal RNA [K01981]
* 141304211: 5S ribosomal RNA [K01981]
* 141304212: 5S ribosomal RNA [K01981]
* 141304213: 5S ribosomal RNA [K01981]
* 141304214: 5S ribosomal RNA [K01981]
* 141304215: 5S ribosomal RNA [K01981]
* 141304216: 5S ribosomal RNA [K01981]
* 141304217: 5S ribosomal RNA [K01981]
* 141304218: 5S ribosomal RNA [K01981]
* 141304219: 5S ribosomal RNA [K01981]
* 141304220: 5S ribosomal RNA [K01981]
* 141304222: 5S ribosomal RNA [K01981]
* 141304224: 5S ribosomal RNA [K01981]
* 141304225: 5S ribosomal RNA [K01981]
* 141304226: 5S ribosomal RNA [K01981]
* 141304227: 5S ribosomal RNA [K01981]
* 141304228: 5S ribosomal RNA [K01981]
* 141304229: 5S ribosomal RNA [K01981]
* 141304230: 5S ribosomal RNA [K01981]
* 141304231: 5S ribosomal RNA [K01981]
* 141304232: 5S ribosomal RNA [K01981]
* 141304233: 5S ribosomal RNA [K01981]
* 141304234: 5S ribosomal RNA [K01981]
* 141304236: 5S ribosomal RNA [K01981]
* 141304237: 5S ribosomal RNA [K01981]
* 141304238: 5S ribosomal RNA [K01981]
* 141304239: 5S ribosomal RNA [K01981]
* 141304240: 5S ribosomal RNA [K01981]
* 141304241: 5S ribosomal RNA [K01981]
* 141304242: 5S ribosomal RNA [K01981]
* 141304243: 5S ribosomal RNA [K01981]
* 141304244: 5S ribosomal RNA [K01981]
* 141304245: 5S ribosomal RNA [K01981]
* 141304246: 5S ribosomal RNA [K01981]
* 141304247: 5S ribosomal RNA [K01981]
* 141304248: 5S ribosomal RNA [K01981]
* 141304249: 5S ribosomal RNA [K01981]
* 141304250: 5S ribosomal RNA [K01981]
* 141304251: 5S ribosomal RNA [K01981]
* 141304252: 5S ribosomal RNA [K01981]
* 141304253: 5S ribosomal RNA [K01981]
* 141304254: 5S ribosomal RNA [K01981]
* 141304255: 5S ribosomal RNA [K01981]
* 141304256: 5S ribosomal RNA [K01981]
* 141304257: 5S ribosomal RNA [K01981]
* 141304258: 5S ribosomal RNA [K01981]
* 141304259: 5S ribosomal RNA [K01981]
* 141304260: 5S ribosomal RNA [K01981]
* 141304261: 5S ribosomal RNA [K01981]
* 141304262: 5S ribosomal RNA [K01981]
* 141304263: 5S ribosomal RNA [K01981]
* 141304264: 5S ribosomal RNA [K01981]
* 141304265: 5S ribosomal RNA [K01981]
* 141304266: 5S ribosomal RNA [K01981]
* 141304267: 5S ribosomal RNA [K01981]
* 141304268: 5S ribosomal RNA [K01981]
* 141304269: 5S ribosomal RNA [K01981]
* 141304270: 5S ribosomal RNA [K01981]
* 141304271: 5S ribosomal RNA [K01981]
* 141304272: 5S ribosomal RNA [K01981]
* 141304273: 5S ribosomal RNA [K01981]
* 141304274: 5S ribosomal RNA [K01981]
* 141304275: 5S ribosomal RNA [K01981]
* 141304276: 5S ribosomal RNA [K01981]
* 141304277: 5S ribosomal RNA [K01981]
* 141304278: 5S ribosomal RNA [K01981]
* 141304279: 5S ribosomal RNA [K01981]
* 141304280: 5S ribosomal RNA [K01981]
* 141304281: 5S ribosomal RNA [K01981]
* 141304282: 5S ribosomal RNA [K01981]
* 141304283: 5S ribosomal RNA [K01981]
* 141304284: 5S ribosomal RNA [K01981]
* 141304285: 5S ribosomal RNA [K01981]
* 141304286: 5S ribosomal RNA [K01981]
* 141304287: 5S ribosomal RNA [K01981]
* 141304288: 5S ribosomal RNA [K01981]
* 141304289: 5S ribosomal RNA [K01981]
* 141304290: 5S ribosomal RNA [K01981]
* 141304291: 5S ribosomal RNA [K01981]
* 141304292: 5S ribosomal RNA [K01981]
* 141304293: 5S ribosomal RNA [K01981]
* 141304294: 5S ribosomal RNA [K01981]
* 141304295: 5S ribosomal RNA [K01981]
* 141304296: 5S ribosomal RNA [K01981]
* 141304297: 5S ribosomal RNA [K01981]
* 141304298: 5S ribosomal RNA [K01981]
* 141304299: 5S ribosomal RNA [K01981]
* 141304300: 5S ribosomal RNA [K01981]
* 141304301: 5S ribosomal RNA [K01981]
* 141304302: 5S ribosomal RNA [K01981]
* 141304303: 5S ribosomal RNA [K01981]
* 141304304: 5S ribosomal RNA [K01981]
* 141304305: 5S ribosomal RNA [K01981]
* 141304306: 5S ribosomal RNA [K01981]
* 141304307: 5S ribosomal RNA [K01981]
* 141304308: 5S ribosomal RNA [K01981]
* 141304309: 5S ribosomal RNA [K01981]
* 141304310: 5S ribosomal RNA [K01981]
* 141304311: 5S ribosomal RNA [K01981]
* 141304312: 5S ribosomal RNA [K01981]
* 141304313: 5S ribosomal RNA [K01981]
* 141304314: 5S ribosomal RNA [K01981]
* 141304321: 5S ribosomal RNA [K01981]
* 141304332: 5S ribosomal RNA [K01981]
* 141304343: 5S ribosomal RNA [K01981]
* 141304354: 5S ribosomal RNA [K01981]
* 141304365: 5S ribosomal RNA [K01981]
* 141304376: 5S ribosomal RNA [K01981]
* 141304388: 5S ribosomal RNA [K01981]
* 141304399: 5S ribosomal RNA [K01981]
* 141304410: 5S ribosomal RNA [K01981]
* 141304421: 5S ribosomal RNA [K01981]
* 141304432: 5S ribosomal RNA [K01981]
* 141304443: 5S ribosomal RNA [K01981]
* 141304454: 5S ribosomal RNA [K01981]
* 141304465: 5S ribosomal RNA [K01981]
* 141304476: 5S ribosomal RNA [K01981]
* 141304487: 5S ribosomal RNA [K01981]
* 141304498: 5S ribosomal RNA [K01981]
* 141304509: 5S ribosomal RNA [K01981]
* 141304520: 5S ribosomal RNA [K01981]
* 141304531: 5S ribosomal RNA [K01981]
* 141304542: 5S ribosomal RNA [K01981]
* 141304554: 5S ribosomal RNA [K01981]
* 141304565: 5S ribosomal RNA [K01981]
* 141304576: 5S ribosomal RNA [K01981]
* 141304587: 5S ribosomal RNA [K01981]
* 141304598: 5S ribosomal RNA [K01981]
* 141304609: 5S ribosomal RNA [K01981]
* 141304620: 5S ribosomal RNA [K01981]
* 141304631: 5S ribosomal RNA [K01981]
* 141304642: 5S ribosomal RNA [K01981]
* 141304653: 5S ribosomal RNA [K01981]
* 141304664: 5S ribosomal RNA [K01981]
* 141304675: 5S ribosomal RNA [K01981]
* 141304686: 5S ribosomal RNA [K01981]
* 141304697: 5S ribosomal RNA [K01981]
* 141304708: 5S ribosomal RNA [K01981]
* 141304720: 5S ribosomal RNA [K01981]
* 141304731: 5S ribosomal RNA [K01981]
* 141304742: 5S ribosomal RNA [K01981]
* 141304753: 5S ribosomal RNA [K01981]
* 141304764: 5S ribosomal RNA [K01981]
* 141304775: 5S ribosomal RNA [K01981]
* 141304786: 5S ribosomal RNA [K01981]
* 141304797: 5S ribosomal RNA [K01981]
* 141304808: 5S ribosomal RNA [K01981]
* 141304819: 5S ribosomal RNA [K01981]
* 141304830: 5S ribosomal RNA [K01981]
* 141304841: 5S ribosomal RNA [K01981]
* 141304852: 5S ribosomal RNA [K01981]
* 141304863: 5S ribosomal RNA [K01981]
* 141304874: 5S ribosomal RNA [K01981]
* 141304886: 5S ribosomal RNA [K01981]
* 141304897: 5S ribosomal RNA [K01981]
* 141304908: 5S ribosomal RNA [K01981]
* 141304919: 5S ribosomal RNA [K01981]
* 141304930: 5S ribosomal RNA [K01981]
* 141304941: 5S ribosomal RNA [K01981]
* 141304952: 5S ribosomal RNA [K01981]
* 141304963: 5S ribosomal RNA [K01981]
* 141304974: 5S ribosomal RNA [K01981]
* 141304985: 5S ribosomal RNA [K01981]
* 141304996: 5S ribosomal RNA [K01981]
* 141305007: 5S ribosomal RNA [K01981]
* 141305018: 5S ribosomal RNA [K01981]
* 141305029: 5S ribosomal RNA [K01981]
* 141305040: 5S ribosomal RNA [K01981]
* 141305052: 5S ribosomal RNA [K01981]
* 141305063: 5S ribosomal RNA [K01981]
* 141305074: 5S ribosomal RNA [K01981]
* 141305085: 5S ribosomal RNA [K01981]
* 141305096: 5S ribosomal RNA [K01981]
* 141305107: 5S ribosomal RNA [K01981]
* 141305118: 5S ribosomal RNA [K01981]
* 141305129: 5S ribosomal RNA [K01981]
* 141305140: 5S ribosomal RNA [K01981]
* 141305151: 5S ribosomal RNA [K01981]
* 141305162: 5S ribosomal RNA [K01981]
* 141305173: 5S ribosomal RNA [K01981]
* 141305184: 5S ribosomal RNA [K01981]
* 141305195: 5S ribosomal RNA [K01981]
* 141305206: 5S ribosomal RNA [K01981]
* 141305218: 5S ribosomal RNA [K01981]
* 141305229: 5S ribosomal RNA [K01981]
* 141305240: 5S ribosomal RNA [K01981]
* 141305251: 5S ribosomal RNA [K01981]
* 141305262: 5S ribosomal RNA [K01981]
* 141305273: 5S ribosomal RNA [K01981]
* 141305284: 5S ribosomal RNA [K01981]
* 141305295: 5S ribosomal RNA [K01981]
* 141305306: 5S ribosomal RNA [K01981]
* 141305317: 5S ribosomal RNA [K01981]
* 141305328: 5S ribosomal RNA [K01981]
* 141305336: 5S ribosomal RNA [K01981]
* 141305342: 5S ribosomal RNA [K01981]
* 141305349: 5S ribosomal RNA [K01981]
* 141305355: 5S ribosomal RNA [K01981]
* 141305363: 5S ribosomal RNA [K01981]
* 141305366: 5S ribosomal RNA [K01981]
* 141305374: 5S ribosomal RNA [K01981]
* 141305381: 5S ribosomal RNA [K01981]
* 141305387: 5S ribosomal RNA [K01981]
* 141305394: 5S ribosomal RNA [K01981]
* 141305401: 5S ribosomal RNA [K01981]
* 141305407: 5S ribosomal RNA [K01981]
* 141305412: 5S ribosomal RNA [K01981]
* 141305417: 5S ribosomal RNA [K01981]
* 141305423: 5S ribosomal RNA [K01981]
* 141305431: 5S ribosomal RNA [K01981]
* 141305437: 5S ribosomal RNA [K01981]
* 141305445: 5S ribosomal RNA [K01981]
* 141305446: 5S ribosomal RNA [K01981]
* 141305447: 5S ribosomal RNA [K01981]
* 141305448: 5S ribosomal RNA [K01981]
* 141305449: 5S ribosomal RNA [K01981]
* 141305450: 5S ribosomal RNA [K01981]
* 141305451: 5S ribosomal RNA [K01981]
* 141305452: 5S ribosomal RNA [K01981]
* 141305453: 5S ribosomal RNA [K01981]
* 141305454: 5S ribosomal RNA [K01981]
* 141305455: 5S ribosomal RNA [K01981]
* 141305456: 5S ribosomal RNA [K01981]
* 141305457: 5S ribosomal RNA [K01981]
* 141305458: 5S ribosomal RNA [K01981]
* 141305459: 5S ribosomal RNA [K01981]
* 141305460: 5S ribosomal RNA [K01981]
* 141305461: 5S ribosomal RNA [K01981]
* 141305462: 5S ribosomal RNA [K01981]
* 141305463: 5S ribosomal RNA [K01981]
* 141305464: 5S ribosomal RNA [K01981]
* 141305465: 5S ribosomal RNA [K01981]
* 141305466: 5S ribosomal RNA [K01981]
* 141305467: 5S ribosomal RNA [K01981]
* 141305468: 5S ribosomal RNA [K01981]
* 141305470: 5S ribosomal RNA [K01981]
* 141305471: 5S ribosomal RNA [K01981]
* 141305472: 5S ribosomal RNA [K01981]
* 141305473: 5S ribosomal RNA [K01981]
* 141305474: 5S ribosomal RNA [K01981]
* 141305475: 5S ribosomal RNA [K01981]
* 141305476: 5S ribosomal RNA [K01981]
* 141305477: 5S ribosomal RNA [K01981]
* 141305478: 5S ribosomal RNA [K01981]
* 141305479: 5S ribosomal RNA [K01981]
* 141305480: 5S ribosomal RNA [K01981]
* 141305481: 5S ribosomal RNA [K01981]
* 141305482: 5S ribosomal RNA [K01981]
* 141305483: 5S ribosomal RNA [K01981]
* 141305484: 5S ribosomal RNA [K01981]
* 141305485: 5S ribosomal RNA [K01981]
* 141305486: 5S ribosomal RNA [K01981]
* 141305487: 5S ribosomal RNA [K01981]
* 141305488: 5S ribosomal RNA [K01981]
* 141305489: 5S ribosomal RNA [K01981]
* 141305490: 5S ribosomal RNA [K01981]
* 141305491: 5S ribosomal RNA [K01981]
* 141305492: 5S ribosomal RNA [K01981]
* 141305493: 5S ribosomal RNA [K01981]
* 141305494: 5S ribosomal RNA [K01981]
* 141305495: 5S ribosomal RNA [K01981]
* 141305496: 5S ribosomal RNA [K01981]
* 141305497: 5S ribosomal RNA [K01981]
* 141305498: 5S ribosomal RNA [K01981]
* 141305499: 5S ribosomal RNA [K01981]
* 141305500: 5S ribosomal RNA [K01981]
* 141305501: 5S ribosomal RNA [K01981]
* 141305502: 5S ribosomal RNA [K01981]
* 141305503: 5S ribosomal RNA [K01981]
* 141305504: 5S ribosomal RNA [K01981]
* 141305505: 5S ribosomal RNA [K01981]
* 141305506: 5S ribosomal RNA [K01981]
* 141305507: 5S ribosomal RNA [K01981]
* 141305508: 5S ribosomal RNA [K01981]
* 141305509: 5S ribosomal RNA [K01981]
* 141305510: 5S ribosomal RNA [K01981]
* 141305511: 5S ribosomal RNA [K01981]
* 141305512: 5S ribosomal RNA [K01981]
* 141305513: 5S ribosomal RNA [K01981]
* 141305514: 5S ribosomal RNA [K01981]
* 141305515: 5S ribosomal RNA [K01981]
* 141305516: 5S ribosomal RNA [K01981]
* 141305517: 5S ribosomal RNA [K01981]
* 141305518: 5S ribosomal RNA [K01981]
* 141305519: 5S ribosomal RNA [K01981]
* 141305520: 5S ribosomal RNA [K01981]
* 141305521: 5S ribosomal RNA [K01981]
* 141305522: 5S ribosomal RNA [K01981]
* 141305523: 5S ribosomal RNA [K01981]
* 141305524: 5S ribosomal RNA [K01981]
* 141305525: 5S ribosomal RNA [K01981]
* 141305526: 5S ribosomal RNA [K01981]
* 141305527: 5S ribosomal RNA [K01981]
* 141305528: 5S ribosomal RNA [K01981]
* 141305529: 5S ribosomal RNA [K01981]
* 141305530: 5S ribosomal RNA [K01981]
* 141305531: 5S ribosomal RNA [K01981]
* 141305532: 5S ribosomal RNA [K01981]
* 141305533: 5S ribosomal RNA [K01981]
* 141305534: 5S ribosomal RNA [K01981]
* 141305535: 5S ribosomal RNA [K01981]
* 141305536: 5S ribosomal RNA [K01981]
* 141305537: 5S ribosomal RNA [K01981]
* 141305538: 5S ribosomal RNA [K01981]
* 141305539: 5S ribosomal RNA [K01981]
* 141305540: 5S ribosomal RNA [K01981]
* 141305541: 5S ribosomal RNA [K01981]
* 141305542: 5S ribosomal RNA [K01981]
* 141305543: 5S ribosomal RNA [K01981]
* 141305544: 5S ribosomal RNA [K01981]
* 141305545: 5S ribosomal RNA [K01981]
* 141305546: 5S ribosomal RNA [K01981]
* 141305547: 5S ribosomal RNA [K01981]
* 141305548: 5S ribosomal RNA [K01981]
* 141305549: 5S ribosomal RNA [K01981]
* 141305550: 5S ribosomal RNA [K01981]
* 141305551: 5S ribosomal RNA [K01981]
* 141305552: 5S ribosomal RNA [K01981]
* 141305553: 5S ribosomal RNA [K01981]
* 141305554: 5S ribosomal RNA [K01981]
* 141305555: 5S ribosomal RNA [K01981]
* 141305556: 5S ribosomal RNA [K01981]
* 141305557: 5S ribosomal RNA [K01981]
* 141305558: 5S ribosomal RNA [K01981]
* 141305559: 5S ribosomal RNA [K01981]
* 141305560: 5S ribosomal RNA [K01981]
* 141305561: 5S ribosomal RNA [K01981]
* 141305562: 5S ribosomal RNA [K01981]
* 141305563: 5S ribosomal RNA [K01981]
* 141305564: 5S ribosomal RNA [K01981]
* 141305565: 5S ribosomal RNA [K01981]
* 141305566: 5S ribosomal RNA [K01981]
* 141305567: 5S ribosomal RNA [K01981]
* 141305568: 5S ribosomal RNA [K01981]
* 141305569: 5S ribosomal RNA [K01981]
* 141305570: 5S ribosomal RNA [K01981]
* 141305571: 5S ribosomal RNA [K01981]
* 141305572: 5S ribosomal RNA [K01981]
* 141305573: 5S ribosomal RNA [K01981]
* 141305574: 5S ribosomal RNA [K01981]
* 141305575: 5S ribosomal RNA [K01981]
* 141305576: 5S ribosomal RNA [K01981]
* 141305577: 5S ribosomal RNA [K01981]
* 141305578: 5S ribosomal RNA [K01981]
* 141305579: 5S ribosomal RNA [K01981]
* 141305580: 5S ribosomal RNA [K01981]
* 141305581: 5S ribosomal RNA [K01981]
* 141305582: 5S ribosomal RNA [K01981]
* 141305583: 5S ribosomal RNA [K01981]
* 141305584: 5S ribosomal RNA [K01981]
* 141305585: 5S ribosomal RNA [K01981]
* 141305587: 5S ribosomal RNA [K01981]
* 141305591: 5S ribosomal RNA [K01981]
* 141305599: 5S ribosomal RNA [K01981]
* 141305602: 5S ribosomal RNA [K01981]
* 141305608: 5S ribosomal RNA [K01981]
* 141305609: 5S ribosomal RNA [K01981]
* 141305610: 5S ribosomal RNA [K01981]
* 141305611: 5S ribosomal RNA [K01981]
* 141305612: 5S ribosomal RNA [K01981]
* 141305613: 5S ribosomal RNA [K01981]
* 141305614: 5S ribosomal RNA [K01981]
* 141305615: 5S ribosomal RNA [K01981]
* 141305616: 5S ribosomal RNA [K01981]
* 141305617: 5S ribosomal RNA [K01981]
* 141305618: 5S ribosomal RNA [K01981]
* 141305619: 5S ribosomal RNA [K01981]
* 141305620: 5S ribosomal RNA [K01981]
* 141305621: 5S ribosomal RNA [K01981]
* 141305622: 5S ribosomal RNA [K01981]
* 141305623: 5S ribosomal RNA [K01981]
* 141305624: 5S ribosomal RNA [K01981]
* 141305625: 5S ribosomal RNA [K01981]
* 141305626: 5S ribosomal RNA [K01981]
* 141305627: 5S ribosomal RNA [K01981]
* 141305628: 5S ribosomal RNA [K01981]
* 141305629: 5S ribosomal RNA [K01981]
* 141305630: 5S ribosomal RNA [K01981]
* 141305631: 5S ribosomal RNA [K01981]
* 141305632: 5S ribosomal RNA [K01981]
* 141305633: 5S ribosomal RNA [K01981]
* 141305634: 5S ribosomal RNA [K01981]
* 141305636: 5S ribosomal RNA [K01981]
* 141305637: 5S ribosomal RNA [K01981]
* 141305638: 5S ribosomal RNA [K01981]
* 141305639: 5S ribosomal RNA [K01981]
* 141305640: 5S ribosomal RNA [K01981]
* 141305641: 5S ribosomal RNA [K01981]
* 141305642: 5S ribosomal RNA [K01981]
* 141305643: 5S ribosomal RNA [K01981]
* 141305644: 5S ribosomal RNA [K01981]
* 141305645: 5S ribosomal RNA [K01981]
* 141305646: 5S ribosomal RNA [K01981]
* 141305647: 5S ribosomal RNA [K01981]
* 141305648: 5S ribosomal RNA [K01981]
* 141305649: 5S ribosomal RNA [K01981]
* 141305650: 5S ribosomal RNA [K01981]
* 141305651: 5S ribosomal RNA [K01981]
* 141305652: 5S ribosomal RNA [K01981]
* 141305653: 5S ribosomal RNA [K01981]
* 141305654: 5S ribosomal RNA [K01981]
* 141305655: 5S ribosomal RNA [K01981]
* 141305656: 5S ribosomal RNA [K01981]
* 141305657: 5S ribosomal RNA [K01981]
* 141305658: 5S ribosomal RNA [K01981]
* 141305659: 5S ribosomal RNA [K01981]
* 141305660: 5S ribosomal RNA [K01981]
* 141305661: 5S ribosomal RNA [K01981]
* 141305662: 5S ribosomal RNA [K01981]
* 141305663: 5S ribosomal RNA [K01981]
* 141305664: 5S ribosomal RNA [K01981]
* 141305665: 5S ribosomal RNA [K01981]
* 141305666: 5S ribosomal RNA [K01981]
* 141305667: 5S ribosomal RNA [K01981]
* 141305668: 5S ribosomal RNA [K01981]
* 141305669: 5S ribosomal RNA [K01981]
* 141305670: 5S ribosomal RNA [K01981]
* 141305671: 5S ribosomal RNA [K01981]
* 141305672: 5S ribosomal RNA [K01981]
* 141305673: 5S ribosomal RNA [K01981]
* 141305674: 5S ribosomal RNA [K01981]
* 141305675: 5S ribosomal RNA [K01981]
* 141305676: 5S ribosomal RNA [K01981]
* 141305677: 5S ribosomal RNA [K01981]
* 141305678: 5S ribosomal RNA [K01981]
* 141305679: 5S ribosomal RNA [K01981]
* 141305680: 5S ribosomal RNA [K01981]
* 141305681: 5S ribosomal RNA [K01981]
* 141305682: 5S ribosomal RNA [K01981]
* 141305683: 5S ribosomal RNA [K01981]
* 141305684: 5S ribosomal RNA [K01981]
* 141305685: 5S ribosomal RNA [K01981]
* 141305686: 5S ribosomal RNA [K01981]
* 141305687: 5S ribosomal RNA [K01981]
* 141305688: 5S ribosomal RNA [K01981]
* 141305689: 5S ribosomal RNA [K01981]
* 141305690: 5S ribosomal RNA [K01981]
* 141305691: 5S ribosomal RNA [K01981]
* 141305692: 5S ribosomal RNA [K01981]
* 141305693: 5S ribosomal RNA [K01981]
* 141305694: 5S ribosomal RNA [K01981]
* 141305695: 5S ribosomal RNA [K01981]
* 141305696: 5S ribosomal RNA [K01981]
* 141305697: 5S ribosomal RNA [K01981]
* 141305698: 5S ribosomal RNA [K01981]
* 141305699: 5S ribosomal RNA [K01981]
* 141305700: 5S ribosomal RNA [K01981]
* 141305701: 5S ribosomal RNA [K01981]
* 141305702: 5S ribosomal RNA [K01981]
* 141305703: 5S ribosomal RNA [K01981]
* 141305704: 5S ribosomal RNA [K01981]
* 141305705: 5S ribosomal RNA [K01981]
* 141305706: 5S ribosomal RNA [K01981]
* 141305707: 5S ribosomal RNA [K01981]
* 141305708: 5S ribosomal RNA [K01981]
* 141305709: 5S ribosomal RNA [K01981]
* 141305710: 5S ribosomal RNA [K01981]
* 141305711: 5S ribosomal RNA [K01981]
* 141305712: 5S ribosomal RNA [K01981]
* 141305713: 5S ribosomal RNA [K01981]
* 141305714: 5S ribosomal RNA [K01981]
* 141305715: 5S ribosomal RNA [K01981]

Name of this pathway: Ribosome biogenesis in eukaryotes - Garra rufa (doctor fish)
KEGG pathway grf03008
